Organism: Geoglobus acetivorans SBH6, genome GCA_000789255.1 (Euryarchaeota); 3 of 8 orthologous groups of one pathway present.

- MET3, Sulfate adenylyltransferase small subunit (COG2046; EC 2.7.7.4): GACE_1097 (AIY90141.1, 374 aa), GACE_1149 (AIY90191.1, 379 aa)
  sulfate + ATP + H(+) = adenosine 5'-phosphosulfate + diphosphate
- CysC, Adenylylsulfate kinase (COG0529; EC 2.7.1.25): GACE_1146 (AIY90188.1, 174 aa)
  adenosine 5'-phosphosulfate + ATP = 3'-phosphoadenylyl sulfate + ADP + H(+)
- CysI, Sulfite reductase beta subunit (hemoprotein) (COG0155; EC 1.8.1.2): GACE_1093 (AIY90137.1, 468 aa)
  hydrogen sulfide + 3 NADP(+) + 3 H2O = sulfite + 3 NADPH + 4 H(+)
Not found in this genome: CysN (COG2895), CysH (COG0175), CysJ (COG0369), CysE (COG1045), CysK (COG0031)

Pathway or system: Cysteine biosynthesis.
